Organism: Streptomyces piniterrae. Proteins placed by automatic annotation (unreviewed entries).

Sub-pathway: pyridoxal 5'-phosphate from pyridoxine 5'-phosphate
Step 1 of 1: pyridoxal 5'-phosphate synthase (EC 1.4.3.5). Genes: pdxH (FCH28_17340, A0A4U0NG57)
  pyridoxine 5'-phosphate + O2 = pyridoxal 5'-phosphate + H2O2 [RHEA:15149]
  pyridoxamine 5'-phosphate + O2 + H2O = pyridoxal 5'-phosphate + H2O2 + NH4(+) [RHEA:15817]

Pathway: pyridoxal 5'-phosphate salvage (cofactor metabolism) in Streptomyces piniterrae.
